Organism: Amanita muscaria Koide BX008. Proteins placed by automatic annotation (unreviewed entries).

Other members. Genes: M378DRAFT_189349 (A0A0C2T4B3)

Pathway: L-phenylalanine biosynthesis (amino-acid biosynthesis) in Amanita muscaria Koide BX008.
